MapMan bin: Multi-process regulation > phosphatidylinositol and inositol phosphate system > degradation > phosphoinositide 3-phosphatase (PTEN)
Species: Gossypium hirsutum
Database: MapMan bin assignment (PLAZA 5.0)
Identifier: 27.5.2.5
Parent bin: Multi-process regulation > phosphatidylinositol and inositol phosphate system > degradation

Genes assigned to this bin (12):
- Gohir.A11G071400
- Gohir.D11G075400
- Gohir.D11G050950
- Gohir.D11G202740
- Gohir.A11G047500
- Gohir.A01G007500
- Gohir.D02G207900
- Gohir.A12G022700
- Gohir.A03G187100
- Gohir.D01G007600
- Gohir.D12G023100
- Gohir.D11G051100
